Organism: Onchocerca ochengi. Proteins placed by automatic annotation (unreviewed entries).

Sub-pathway: dimethylallyl diphosphate from isopentenyl diphosphate
Step 1 of 1: isopentenyl-diphosphate Delta-isomerase (EC 5.3.3.2). Genes: NOO_LOCUS3173 (A0A182E596)
  isopentenyl diphosphate = dimethylallyl diphosphate [RHEA:23284]

Pathway: dimethylallyl diphosphate biosynthesis (isoprenoid biosynthesis) in Onchocerca ochengi.
